Ubiquinone biosynthesis in Idiomarina aquatica

Class: Cofactor biosynthesis. Proteins placed by automatic annotation (unreviewed entries).

Member: chorismate lyase (EC 4.1.3.40). Genes: ubiC (DEU29_11836, A0A4R6P2T3)
  chorismate = 4-hydroxybenzoate + pyruvate [RHEA:16505]
Member: 4-hydroxybenzoate polyprenyltransferase (EC 2.5.1.39). Genes: ubiA (DEU29_11835, A0A4R6NXX0)
  all-trans-octaprenyl diphosphate + 4-hydroxybenzoate = 4-hydroxy-3-(all-trans-octaprenyl)benzoate + diphosphate [RHEA:27782]
Member: 2-methoxy-6-polyprenyl-1,4-benzoquinol methylase (EC 2.1.1.201); demethylmenaquinone methyltransferase (EC 2.1.1.163). Genes: ubiE (DEU29_10663, A0A4R6PIV7)
  a 2-methoxy-6-(all-trans-polyprenyl)benzene-1,4-diol + S-adenosyl-L-methionine = a 5-methoxy-2-methyl-3-(all-trans-polyprenyl)benzene-1,4-diol + S-adenosyl-L-homocysteine + H(+) [RHEA:28286]
  a 2-demethylmenaquinol + S-adenosyl-L-methionine = a menaquinol + S-adenosyl-L-homocysteine + H(+) [RHEA:42640]
Member: 4-hydroxy-3-polyprenylbenzoate decarboxylase (EC 4.1.1.98). Genes: ubiD (DEU29_10650, A0A4R6PHM8)
  a 4-hydroxy-3-(all-trans-polyprenyl)benzoate + H(+) = a 2-(all-trans-polyprenyl)phenol + CO2 [RHEA:41680]
Member: 3-demethylubiquinol 3-O-methyltransferase (EC 2.1.1.64); 2-polyprenyl-6-hydroxyphenol methylase (EC 2.1.1.222). Genes: ubiG (DEU29_101349, A0A4R6PQL5)
  a 3-demethylubiquinol + S-adenosyl-L-methionine = a ubiquinol + S-adenosyl-L-homocysteine + H(+) [RHEA:44380]
  a 3-(all-trans-polyprenyl)benzene-1,2-diol + S-adenosyl-L-methionine = a 2-methoxy-6-(all-trans-polyprenyl)phenol + S-adenosyl-L-homocysteine + H(+) [RHEA:31411]
Other members. Genes: ubiU (DEU29_11511, A0A4R6NZG2), ubiV (DEU29_11512, A0A4R6P498), ubiK (DEU29_11532, A0A4R6P4B6), ubiB (DEU29_10661, A0A4R6PH26), ubiJ (DEU29_10662, A0A4R6PLI1), DEU29_10381 (A0A4R6PN92), DEU29_104146 (A0A4R6PQ24), DEU29_10380 (A0A4V3CPT1)
